Clusters of the STRING functional association network
Organism: Synechocystis sp. PCC 6803

Phycobilisome linker protein, and CpcD/allophycocyanin linker domain: cpcD, cpcC, cpcC2, cpcA, cpcG-2
Bile pigment, and Phycobilisome linker protein: apcD, cpcG, apcB, apcC, apcE, apcF
Mixed, incl. Universal stress protein A family, and CAAX-box protein maturation: slr0244, slr1914, sll0839, sll0814, sll0360
Mixed, incl. Chromosome segregation, and DNA alkylation: slr1847, sll1120, slr1530, slr0937, slr0959, sll1527, sll1526, slr0214, ssl0353, sll0470, slr1577, ssl1378, sll0729, ski2
Mixed, incl. DNA methylation on adenine, and Methyltransferase domain: sll1527, sll1526, sll0470, ssl1378, sll0729
Chromosome segregation, and CCB3/YggT: slr1847, sll1120, slr1530, ssl0353, slr1577
Mostly uncharacterized, incl. External encapsulating structure, and protein-DNA complex: slr0613, ssl2069, slr0730, slr0731, dfr, slr0249, slr0250, slr1796, slr1800, ssl1972, hliA, sll1516, sll1500, sll1939, slr1915, sll1832, slr1376, slr1704, sll1926, slr1896, slr1206, slr1444, sll0860, ssl2595, sll1757, sll1702, sll0853, slr0872, sll1961, slr1990, slr0269, slr0270, sll1979, ssr2551, cytM, slr0947, slr1624, slr0443, sll0359, slr1935, slr1946, sll0169, sll0350, ycf33, sll0072, sll0066, slr0479, ssr0332, slr0211, sll0822, slr0086, sll1340, slr0588, slr0590
Mostly uncharacterized, incl. Predicted permease, and Aminotransferase class IV: ssr2153, sll0932, slr1056, slr1547, slr1236, ssl2501, aat, sll0867, slr0887, slr0888, slr0889, ssr1499, slr0890, sfsA, sll0847, slr0284, slr0358, slr0013, ssl1533, ycf35, ssl1263, slr1177
Mostly uncharacterized, incl. Predicted permease, and Uncharacterised protein family Ycf35: ssr2153, sll0932, slr1236, ssl2501, sfsA, sll0847, slr0284, slr0358, slr0013, ssl1533, ycf35, ssl1263, slr1177
Mixed, incl. Uncharacterised protein family Ycf35, and PHB biosynthesis: ssr2153, slr1236, ssl2501, sll0847, slr0284, ssl1533, ycf35, ssl1263
Mostly uncharacterized, incl. Cell outer membrane, and Protein of unknown function DUF2993: ssl2069, slr0250, slr1796, slr1800, sll1516, sll1500, sll1939, sll1832, slr1376, slr1206, sll1757, slr0872, slr0269, slr0270, slr1624, slr0443, sll0169, sll0350, sll0072, sll0066, slr0479, slr0211, slr0086, slr0588, slr0590
Mixed, incl. Aminotransferase class IV, and Aminoacyltransferase activity: aat, sll0867, slr0887, slr0888, slr0889, ssr1499, slr0890
Mixed, incl. Cell outer membrane, and Protein of unknown function DUF1997: slr0250, slr1796, sll1500, sll1939, slr1376, slr1206, slr0872, slr0269, slr0270, slr0443, sll0169, sll0350, sll0072, slr0211, slr0086
Mixed, incl. Lipid A metabolic process, and Lipid transport: rffM, slr0251, sll1041, sll1664, lim, slr0688, slr1600, lpxC, slr1045, ycf22, sll1001, sll1921, sll1276, slr0882, psr, sll1424, slr1344, lytR, rffM-2, slr1272, slr1287, slr1288, sll1166, slr1677, ssr1600, sll0154, sll0772, glcP, lpxD, sll0752, ycf22-2, lpxB, sll0192, sll0060, sll0462, lpxA, lytB, slr0192, slr0195, slr0196, sll0832, slr0624, sll0793, sll0496, sll1550
Mixed, incl. Lipid A metabolic process, and Lipid transport: rffM, slr0251, sll1041, sll1664, lim, slr0688, slr1600, lpxC, slr1045, ycf22, sll1001, sll1921, sll1276, slr0882, psr, sll1424, slr1344, lytR, rffM-2, slr1272, slr1677, ssr1600, sll0154, sll0772, glcP, lpxD, sll0752, ycf22-2, lpxB, sll0192, lpxA, sll0832, slr0624, sll0793, sll0496, sll1550
Mixed, incl. Lipid A metabolic process, and Lipid transport: slr0251, sll1041, sll1664, slr1600, lpxC, slr1045, ycf22, sll1001, sll1276, slr0882, sll1424, slr1344, slr1272, slr1677, ssr1600, sll0772, glcP, lpxD, sll0752, ycf22-2, lpxB, sll0192, lpxA, sll0832, sll0496, sll1550
Mixed, incl. Lipid A metabolic process, and Permease LptG/LptF-related: slr0251, sll1664, slr1600, lpxC, sll1276, slr0882, sll1424, slr1272, slr1677, lpxD, lpxB, sll0192, lpxA, sll0832, sll0496, sll1550
Lipid A metabolic process, and Permease LptG/LptF-related: slr0251, lpxC, slr0882, sll1424, slr1677, lpxD, lpxB, lpxA, sll0832, sll0496, sll1550
Lipid A biosynthesis: lpxC, slr1677, lpxD, lpxB, lpxA
Mixed, incl. Protein of unknown function DUF1997, and Cell outer membrane: slr0250, slr1796, slr1376, slr1206, slr0872, slr0269, slr0270, slr0443, sll0350, slr0211
Mixed, incl. Protein of unknown function DUF1997, and Acyl-CoA N-acyltransferase: slr1796, slr1376, slr1206, slr0443, slr0211
Permease MlaE, and Mce/MlaD: sll1041, slr1045, ycf22, sll1001, slr1344
Mixed, incl. LytR_cpsA_psr family, and Glycosyl transferase WecG/TagA/CpsF: rffM, lim, slr0688, sll1921, psr, lytR, rffM-2, sll0154, slr0624, sll0793
Mixed, incl. LytR_cpsA_psr family, and Glycosyl transferase family 4: lim, slr0688, psr, rffM-2, slr0624
AI-2E family transporter, and CAAX-box protein maturation: slr1287, slr1288, sll1166, sll0060, sll0462
Mostly uncharacterized, incl. Sphingolipid metabolism, and Sesquiterpenoid and triterpenoid biosynthesis: sll1025, slr0670, ssr2708, ssr2711, slr1771, sll1942, sll0997, ssr1698, dfrA, sll1119, sll1132, sll1131, codA, sll1352, sll1775, slr1815, slr1726, shc, slr0806, slr0813, sll1891, slr1977, slr1980, slr1266, sll0261, slr0363, slr0779, slr0356, slr0224, slr0482, slr0841, sll0597, sll0594, sll0044, sll0513, slr1566, slr0596, slr0607
Mostly uncharacterized, incl. Sphingolipid metabolism, and Sesquiterpenoid and triterpenoid biosynthesis: slr0670, ssr2708, ssr2711, sll1942, sll0997, ssr1698, dfrA, sll1119, sll1352, sll1775, slr1726, shc, slr0813, sll1891, slr1977, slr1980, sll0261, slr0779, slr0224, slr0841, sll0044, sll0513, slr1566
Mostly uncharacterized, incl. Anion:cation symporter activity, and Ion channel: slr0670, ssr2708, ssr2711, sll1942, sll0997, ssr1698, sll1119, sll1352, slr1726, slr1980, sll0261, slr0779
Mixed, incl. Anion:cation symporter activity, and Ion channel: slr0670, sll1942, sll1352, slr1726, slr1980, sll0261, slr0779
Mixed, incl. Sphingolipid metabolism, and Sesquiterpenoid and triterpenoid biosynthesis: dfrA, sll1775, shc, slr0813, sll1891, slr1977, slr0224, slr0841, sll0044, sll0513, slr1566
Sesquiterpenoid and triterpenoid biosynthesis, and Phosphorylase superfamily: dfrA, shc, slr1977, sll0513, slr1566
Mixed, incl. Protein of unknown function DUF2808, and Cyclic nucleotide-binding domain superfamily: sll1025, slr1771, sll1132, sll1131, codA, slr1815, slr0806, slr1266, slr0363, slr0356, slr0482, sll0597, sll0594, slr0596, slr0607
Mixed, incl. Lactate catabolic process, and Creatinine amidohydrolase: sll1025, slr1771, codA, slr0806, slr0356, slr0596
Mixed, incl. Transcription regulator HTH, Crp-type, conserved site, and Protein of unknown function DUF2808: slr1266, slr0363, sll0597, sll0594, slr0607
Mostly uncharacterized, incl. CBS domain, and Pentapeptide repeat: ssr1853, slr1307, sll0986, sll0985, sll0984, slr1037, sll0983, sll0982, sll0981, slr1393, slr1258, slr1259, slr1260, slr1261, slr1262, ssr3402, hglK, slr2111, slr1339, sll0274, sll0260, sll0167, slr0179, slr0476, slr0420, fraH
Mostly uncharacterized, incl. Pentapeptide repeat, and Mitofusin family: slr1307, sll0985, sll0984, slr1037, sll0983, sll0982, sll0981, slr1393, slr1258, slr1259, slr1260, slr1261, slr1262, hglK, slr2111, sll0274, sll0167, slr0179, slr0476, slr0420, fraH
Mostly uncharacterized, incl. Mitofusin family, and Mechanosensitive ion channel YbiO: slr1307, sll0985, sll0984, slr1037, sll0983, sll0982, sll0981, slr1393, slr2111, sll0167, slr0179, slr0476, slr0420
Mixed, incl. Mechanosensitive ion channel YbiO, and Glyoxalase/Bleomycin resistance protein/Dioxygenase superfamily: sll0985, sll0984, sll0983, sll0982, sll0981
Mixed, incl. Mitofusin family, and cheY-homologous receiver domain: slr1307, slr1037, sll0167, slr0179, slr0476, slr0420
Mixed, incl. Sulfite exporter TauE/SafE, and External side of plasma membrane: slr1258, slr1259, slr1260, slr1261, slr1262
